Lipopolysaccharide biosynthesis in Senegalia massiliensis
Subsystem of 1720316.4 (emmamglass/ProbioticsAndWomensHealth), a genome-scale metabolic model of Senegalia massiliensis. It holds 5 reactions and 5 genes.
The model file names no subsystems; reactions are grouped by the subsystem or pathway that their identifiers have in BiGG, VMH, KEGG or MetaCyc, so a group may be only a fragment of its pathway.
The model names genes by KEGG entries, such as btrh:F543_17070. These are probably homologs, not this organism's own genes.

1. Endotoxin Synthesis (myristoyl transferase), EC 2.3.1.-
   kdo2-lipid a + ACP <-> Lauroyl-KDO2-lipid IV(A) + Myristoyl-ACP  (cytosol)
   Genes: btrh:F543_17070

2. Udp-2,3-Diacylglucosamine Pyrophosphatase, EC 3.6.1.54
   UDP-2,3-bis(3-hydroxytetradecanoyl)glucosamine + H2O -> Lipid X + 2 H+ + UMP  (cytosol)
   Genes: hmr:Hipma_0938

3. Udp-2,3-Bis(3-Hydroxytetradecanoyl)Glucosamine:2,3-Bis-(3-Hydroxytetradecanoyl)-Alpha-D-Glucosaminyl-1-Phosphate 2,3-Bis(3-Hydroxytetradecanoyl)-Glucosaminyltransferase, EC 2.4.1.182
   UDP-2,3-bis(3-hydroxytetradecanoyl)glucosamine + Lipid X <-> Lipid A disaccharide + UDP  (cytosol)
   Genes: bacc:BRDCF_p905

4. sedoheptulose 7-phosphate isomerase, EC 5.3.1.28
   Sedoheptulose7-phosphate <-> D-Glycero-D-manno-heptose7-phosphate  (cytosol)
   Genes: gfe:Gferi_14210 or amyt:AMYT_2601

5. D-glycero-alpha-D-manno-heptose 7-phosphate aldose-ketose-isomerase, EC 5.3.1.28
   Sedoheptulose7-phosphate <-> (5R)-5-[(1R)-1-hydroxy-2-(phosphonatooxy)ethyl]-alpha-D-lyxopyranose  (cytosol)
   Genes: gfe:Gferi_14210 or amyt:AMYT_2601